Oxidative Phosphorylation in Tetrasphaera elongata Lp2
Subsystem of EMBL GEMs Tetrasphaera elongata Lp2, a genome-scale metabolic model of Tetrasphaera elongata Lp2. It holds 17 reactions and 24 genes.
The model file names no subsystems; reactions are grouped by the subsystem or pathway that their identifiers have in BiGG, VMH, KEGG or MetaCyc, so a group may be only a fragment of its pathway.

reaction | equation | compartment | EC | gene rule | PMID
CA2abc: Calcium transport via ABC system | ATP [cytosol] + H2O [cytosol] + Calcium [extracellular space] => ADP [cytosol] + Calcium [cytosol] + H+ [cytosol] + Phosphate [cytosol] | several | 3.6.3.8 | - | -
CYTBD: Cytochrome oxidase bd (ubiquinol-8: 2 protons) | 2 H+ [cytosol] + 0.5 O2 [cytosol] + Ubiquinol-8 [cytosol] => H2O [cytosol] + Ubiquinone-8 [cytosol] + 2 H+ [extracellular space] | several | - | WP_010849166.1 and WP_010849167.1 and WP_010849737.1 and WP_010849738.1 | -
GLCDpp: Glucose dehydrogenase (ubiquinone-8 as acceptor) (periplasm) | Ubiquinone-8 [cytosol] + D-Glucose [periplasm] + H2O [periplasm] => Ubiquinol-8 [cytosol] + D-Gluconate [periplasm] + H+ [periplasm] | several | - | WP_010850001.1 | -
NADH5: NADH dehydrogenase (ubiquinone-8 ) | H+ + NADH + Ubiquinone-8 => NAD+ + Ubiquinol-8 | cytosol | - | WP_010850885.1 | -
NADPHQR2: NADPH Quinone Reductase (Ubiquinone-8) | H+ + NADPH + Ubiquinone-8 => NADP+ + Ubiquinol-8 | cytosol | - | WP_010849184.1 | -
NADTRHD: NAD transhydrogenase | NAD+ + NADPH => NADH + NADP+ | cytosol | 1.6.1.3 | WP_010851106.1 and WP_040751409.1 | -
NO3R1: Nitrate reductase (Ubiquinol-8) | 2 H+ [cytosol] + Nitrate [cytosol] + Ubiquinol-8 [cytosol] => H2O [cytosol] + Nitrite [cytosol] + Ubiquinone-8 [cytosol] + 2 H+ [extracellular space] | several | - | WP_010850848.1 and WP_010850849.1 and WP_010850850.1 and WP_010850851.1 | -
QRr | H+ + NADPH + Ubiquinone => NADP+ + Ubiquinol | cytosol | - | WP_010849493.1 | -
THD2: NAD(P) transhydrogenase | NADH [cytosol] + NADP+ [cytosol] + 2 H+ [extracellular space] => 2 H+ [cytosol] + NAD+ [cytosol] + NADPH [cytosol] | several | 1.6.1.1 | WP_010851106.1 and WP_040751409.1 | -
THD2pp: NAD(P) transhydrogenase (periplasm) | NADH [cytosol] + NADP+ [cytosol] + 2 H+ [periplasm] => 2 H+ [cytosol] + NAD+ [cytosol] + NADPH [cytosol] | several | 1.6.1.1 | WP_010851106.1 and WP_040751409.1 | -
TRDR: Thioredoxin reductase (NADPH) | H+ + NADPH + Oxidized thioredoxin => NADP+ + Reduced thioredoxin | cytosol | 1.8.1.9 | WP_010849910.1 or WP_010850715.1 or WP_010850943.1 | -
CYO1a | 2 H+ [cytosol] + 2 Ferricytochrome c [cytosol] + Ubiquinol [cytosol] => 2 H+ [extracellular space] + 2 Ferrocytochrome c C42H53FeN8O6S2 [cytosol] + Ubiquinone [cytosol] | several | - | WP_010849703.1 and WP_010849704.1 and WP_010849705.1 | -
CYO1b | 0.5 O2 + 2 Ferrocytochrome c C42H53FeN8O6S2 => H2O + 2 Ferricytochrome c | cytosol | - | WP_010849695.1 and WP_010849706.1 and WP_010851515.1 and WP_040752371.1 | -
NADH10: NADH dehydrogenase (menaquinone-8 & 0 protons) | H+ + Menaquinone 8 + NADH => Menaquinol 8 + NAD+ | cytosol | - | WP_010850885.1 | -
NO3R2: Nitrate reductase (Menaquinol-8) | 2 H+ [cytosol] + Menaquinol 8 [cytosol] + Nitrate [cytosol] => H2O [cytosol] + Menaquinone 8 [cytosol] + Nitrite [cytosol] + 2 H+ [extracellular space] | several | - | WP_010850848.1 and WP_010850849.1 and WP_010850850.1 and WP_010850851.1 | -
NADH9: NADH dehydrogenase (demethylmenaquinone-8 & 0 protons) | 2-Demethylmenaquinone 8 + H+ + NADH => 2-Demethylmenaquinol 8 + NAD+ | cytosol | - | WP_010850885.1 | -
TMAOR2e: Trimethylamine N-oxide reductase (demethylmenaquinol 8) | 2-Demethylmenaquinol 8 [cytosol] + H+ [extracellular space] + Trimethylamine N-oxide [extracellular space] => 2-Demethylmenaquinone 8 [cytosol] + H2O [extracellular space] + Trimethylamine [extracellular space] | several | - | - | -